One subsystem of Gut microbiome atlas model msp_1314, a genome-scale metabolic model of unclassified Clostridiales 1 (metagenomic species pangenome msp_1314): 13 reactions.
The model file names no subsystems; reactions are grouped by the subsystem or pathway that their identifiers have in BiGG, VMH, KEGG or MetaCyc, so a group may be only a fragment of its pathway.

reaction | equation | compartment | EC | gene rule | PMID
2-Hydroxybutane-1,2,4-tricarboxylate 2-oxoglutarate-lyase | H2O + Acetyl-CoA + 2-Oxoglutarate -> CoA + H+ + Homocitrate | cytosol | 2.3.3.14, 4.1.3.21 | - | -
L-2-Aminoadipate:2-oxoglutarate aminotransferase | 2-Oxoglutarate + L-2-Aminoadipate <-> L-Glutamate + 2-Oxoadipate | cytosol | 2.6.1.39 | - | -
Acetyl-L,L-diaminopimelate aminotransferase | 2-Oxoglutarate + N-acetyl-LL-2,6-diaminopimelate <-> L-Glutamate + L-2-Acetamido-6-oxopimelate | cytosol | 2.6.1.- | - | -
Acetyl-CoA:L-2,3,4,5-tetrahydrodipicolinate N2-acetyltransferase | H2O + Acetyl-CoA + tetrahydrodipicolinate <-> CoA + L-2-Acetamido-6-oxopimelate | cytosol | 2.3.1.89 | - | -
N6-Acetyl-LL-2,6-diaminoheptanedioate amidohydrolase | H2O + N-acetyl-LL-2,6-diaminopimelate -> Acetate + LL-2,6-Diaminopimelate | cytosol | 3.5.1.47 | - | -
N-Succinyl-LL-2,6-diaminoheptanedioate amidohydrolase | H2O + N-Succinyl-L-2,6-diaminopimelate <-> Succinate + LL-2,6-Diaminopimelate | cytosol | 3.5.1.18 | - | -
LL-2,6-Diaminoheptanedioate 2-epimerase | LL-2,6-Diaminopimelate <-> meso-2,6-Diaminopimelate | cytosol | 5.1.1.7 | - | -
meso-2,6-Diaminoheptanedioate carboxy-lyase | H+ + meso-2,6-Diaminopimelate -> CO2 + L-Lysine | cytosol | 4.1.1.20 | - | -
meso-2,6-diaminoheptanedioate:NADP+ oxidoreductase (deaminating) | H2O + NADP + meso-2,6-Diaminopimelate <-> NADPH + NH3 + H+ + L-2-Amino-6-oxopimelate | cytosol | 1.4.1.16 | - | -
UDP-N-acetylmuramoyl-L-alanyl-D-glutamate:meso-2,6- | ATP + meso-2,6-Diaminopimelate + UDP-N-acetylmuramoyl-L-alanyl-D-glutamate -> ADP + Phosphate + H+ + UDP-N-acetylmuramoyl-L-alanyl-D-gamma-glutamyl-meso-2-6-diaminopimelate | cytosol | 6.3.2.13 | - | -
UDP-N-acetylmuramoyl-L-alanyl-D-glutamyl-meso-2,6- | ATP + Ala-Ala + UDP-N-acetylmuramoyl-L-alanyl-D-gamma-glutamyl-meso-2-6-diaminopimelate -> ADP + Phosphate + H+ + UDP-N-acetylmuramoyl-L-alanyl-D-glutamyl-6-carboxy-L-lysyl-D-alanyl- D-alanine | cytosol | 6.3.2.10, 6.3.2.15 | - | -
2,3,4,5-Tetrahydrodipicolinate:NAD+ oxidoreductase | NAD + tetrahydrodipicolinate <-> NADH + H+ + Dihydrodipicolinate | cytosol | 1.3.1.26 | - | -
2,3,4,5-Tetrahydrodipicolinate:NADP+ oxidoreductase | NADP + tetrahydrodipicolinate <-> NADPH + H+ + Dihydrodipicolinate | cytosol | 1.3.1.26 | - | -

Subsystem: Lysine biosynthesis